Organism: Lachnospira multipara. Proteins placed by automatic annotation (unreviewed entries).

Sub-pathway: D-glyceraldehyde 3-phosphate and glycerone phosphate from D-glucose
Step 2 of 4: glucose-6-phosphate isomerase (EC 5.3.1.9). Genes: pgi (SAMN05216537_10583, A0A1H5TRH4)
  alpha-D-glucose 6-phosphate = beta-D-fructose 6-phosphate [RHEA:11816]
Step 3 of 4: diphosphate--fructose-6-phosphate 1-phosphotransferase (EC 2.7.1.90). Genes: pfp (SAMN05216537_10782, A0A1H5UGK3), pfp (SAMN05216537_109103, A0A1H5V547), pfp (SAMN05216537_1246, A0A1H5X976)
  beta-D-fructose 6-phosphate + diphosphate = beta-D-fructose 1,6-bisphosphate + phosphate + H(+) [RHEA:13613]
Step 3 of 4: 6-phosphofructokinase (EC 2.7.1.11). Genes: pfkA (SAMN05216537_10548, A0A1H5TP53)
  beta-D-fructose 6-phosphate + ATP = beta-D-fructose 1,6-bisphosphate + ADP + H(+) [RHEA:16109]

Sub-pathway: D-glyceraldehyde 3-phosphate from glycerone phosphate
Step 1 of 1: triose-phosphate isomerase (EC 5.3.1.1). Genes: tpiA (SAMN05216537_101293, A0A1H5RU14)
  D-glyceraldehyde 3-phosphate = dihydroxyacetone phosphate [RHEA:18585]

Sub-pathway: pyruvate from D-glyceraldehyde 3-phosphate
Step 2 of 5: phosphoglycerate kinase (EC 2.7.2.3). Genes: pgk (SAMN05216537_101295, A0A1H5RU71)
  (2R)-3-phosphoglycerate + ATP = (2R)-3-phospho-glyceroyl phosphate + ADP [RHEA:14801]
Step 3 of 5: phosphoglycerate mutase (2,3-diphosphoglycerate-dependent) (EC 5.4.2.11); phosphoglycerate mutase (2,3-diphosphoglycerate-independent) (EC 5.4.2.12). Genes: gpmI (SAMN05216537_101291, A0A1H5RTY0)
  (2R)-2-phosphoglycerate = (2R)-3-phosphoglycerate [RHEA:15901]
Step 4 of 5: phosphopyruvate hydratase (EC 4.2.1.11). Genes: eno (SAMN05216537_10961, A0A1H5V324)
  (2R)-2-phosphoglycerate = phosphoenolpyruvate + H2O [RHEA:10164]
Step 5 of 5: pyruvate kinase (EC 2.7.1.40). Genes: SAMN05216537_101224 (A0A1H5RS50)
  pyruvate + ATP = phosphoenolpyruvate + ADP + H(+) [RHEA:18157]

Pathway: glycolysis (carbohydrate degradation) in Lachnospira multipara.
